Organism: Calamus simplicifolius
Source: MapMan bin assignment (PLAZA 5.0)

Transport protein (1):
CALSI_Maker00045994

Sulfhydryl oxidase (2):
CALSI_Maker00013499, CALSI_Maker00034855

MapMan bin: Coenzyme metabolism > iron-sulfur cluster assembly machinery > mitochondrial ISC system > export machinery
Identifier: 7.11.2.3
Parent bin: Coenzyme metabolism > iron-sulfur cluster assembly machinery > mitochondrial ISC system
Child terms with annotated genes: Coenzyme metabolism > iron-sulfur cluster assembly machinery > mitochondrial ISC system > export machinery > transport protein (ATM) (1); Coenzyme metabolism > iron-sulfur cluster assembly machinery > mitochondrial ISC system > export machinery > sulfhydryl oxidase (ERV1) (2)
